Styrene degradation - Marinobacter flavimaris
KEGG pathway mfli00643
Organism: Marinobacter flavimaris (Prokaryotes > Bacteria > other Gammaproteobacteria > Marinobacter)
Derived from the reference map by orthology, which does not show that the pathway is active here.
Only part of this genome's gene assignments is listed here.
Class: Metabolism > Xenobiotics biodegradation and metabolism

Reactions:
Acrylamide => Acrylic acid. Acrylic acid + Ammonia <=> Acrylamide + H2O (R05551, EC 3.5.1.4). Catalysed by amidase: ACGK9W_02350, ACGK9W_17680.
2-Phenylacetamide => Phenylacetic acid. 2-Phenylacetamide + H2O <=> Phenylacetic acid + Ammonia (R02540, EC 3.5.1.4). Catalysed by amidase: ACGK9W_02350, ACGK9W_17680.
